# Advenella alkanexedens TB2-1C1

Carbohydrate-active enzymes of this genome, by CAZy family (locus or protein name [GenBank protein]).
Taxonomy ID: 1481665
Lineage: cellular organisms; Bacteria; Pseudomonadati; Pseudomonadota; Betaproteobacteria; Burkholderiales; Alcaligenaceae; Advenella
Glycoside Hydrolases (GH) in 13 proteins; GlycosylTransferases (GT) in 27 proteins; Carbohydrate Esterases (CE) in 1 proteins; Carbohydrate-Binding Modules (CBM) in 2 proteins

GH3 (1): Q3V95_07780 (NagZ) [WKU18223.1]
GH23 (2): Q3V95_12880 [WKU19170.1]; Q3V95_13960 [WKU19368.1]
GH23+CBM50+CBM50 (1): Q3V95_13050 [WKU19198.1]
GH31 (1): Q3V95_04845 [WKU20777.1]
GH73 (1): Q3V95_07355 (FlgJ) [WKU18142.1]
GH102 (1): Q3V95_13795 [WKU20847.1]
GH103 (2): Q3V95_10735 [WKU18765.1]; Q3V95_07810 (MltB) [WKU18229.1]
GHnc (4): Q3V95_08180 [WKU18300.1]; Q3V95_10530 [WKU18726.1]; Q3V95_10855 [WKU18788.1]; Q3V95_08575 (MltG) [WKU18374.1]
GT2 (5): Q3V95_14365 [WKU19444.1]; Q3V95_00765 [WKU19610.1]; Q3V95_02665 [WKU19960.1]; Q3V95_12585 [WKU19117.1]; Q3V95_02895 [WKU20005.1]
GT4 (11): Q3V95_02710 [WKU19969.1]; Q3V95_12025 [WKU19008.1]; Q3V95_06700 [WKU20690.1]; Q3V95_04250 [WKU20256.1]; Q3V95_12050 [WKU19013.1]; Q3V95_04260 [WKU20258.1]; Q3V95_12045 [WKU19012.1]; Q3V95_04270 [WKU20890.1]; Q3V95_12070 [WKU19017.1]; Q3V95_04265 [WKU20259.1]; Q3V95_14370 [WKU19445.1]
GT9 (2): Q3V95_02550 (WaaC) [WKU19939.1]; Q3V95_06710 [WKU20692.1]
GT19 (1): Q3V95_08650 (LpxB) [WKU18389.1]
GT25 (1): Q3V95_02700 [WKU19967.1]
GT28 (1): Q3V95_04780 (MurG) [WKU20346.1]
GT30 (1): Q3V95_02555 [WKU19940.1]
GT51 (3): Q3V95_03575 (MtgA) [WKU20886.1]; Q3V95_02280 [WKU19887.1]; Q3V95_12825 (PbpC) [WKU19160.1]
GT104 (1): Q3V95_05930 (EarP) [WKU20547.1]
GT119 (1): Q3V95_04775 (FtsW) [WKU20345.1]
CE11 (1): Q3V95_04810 (LpxC) [WKU20352.1]
CBM50 (1): Q3V95_09460 [WKU18539.1]